Organism: Thermodesulfobium narugense DSM 14796. Proteins placed by automatic annotation (unreviewed entries).

Member: apolipoprotein N-acyltransferase (EC 2.3.1.269). Genes: lnt (Thena_1228, M1E567)
  N-terminal S-1,2-diacyl-sn-glyceryl-L-cysteinyl-[lipoprotein] + a glycerophospholipid = N-acyl-S-1,2-diacyl-sn-glyceryl-L-cysteinyl-[lipoprotein] + a 2-acyl-sn-glycero-3-phospholipid + H(+) [RHEA:48228]

Pathway: lipoprotein biosynthesis (N-acyl transfer) (protein modification) in Thermodesulfobium narugense DSM 14796.
